AGORA2 Achromobacter xylosoxidans ERR2221246: Ubiquinone and other terpenoid-quinone biosynthesis
Organism: Achromobacter xylosoxidans ERR2221246
17 reactions and 8 genes.

1. oxidoreductase, EC 1.14.13.-
   2-Octaprenyl-3-methyl-6-methoxy-1,4-benzoquinone + NADPH + O2 → H2O + NADP+ + 2-Octaprenyl-3-methyl-5-hydroxy-6-methoxy-1,4-benzoquinone  (cytosol)
   Genes: ERR2221246.contigs.RAST.CDS.1576

2. 3-demethylubiquinone-9 3-o-methyltransferase, EC 2.1.1.64
   S-Adenosyl-L-methionine + 2-Octaprenyl-3-methyl-5-hydroxy-6-methoxy-1,4-benzoquinone ⇌ S-Adenosyl-L-homocysteine + Ubiquinone-8  (cytosol)
   Genes: ERR2221246.contigs.RAST.CDS.4367

3. S-adenosylmethione:2-demthylmenaquinone methyltransferase (menaquinone 7), reversed, EC 2.1.1.163
   S-Adenosyl-L-homocysteine + H+ + Menaquinone 7 → 2-Demethylmenaquinone 7 + S-Adenosyl-L-methionine  (cytosol)

4. 1,4-dihydroxy-2-naphthoate polyprenyltransferase, EC 2.5.1.74
   2-Demethylmenaquinone 7 + CO2 + NADH + Diphosphate → 1,4-Dihydroxy-2-naphthoate + all-trans-Heptaprenyl diphosphate + NAD+  (cytosol)

5. 1,4-dihydroxy-2-naphthoate octaprenyltransferase, EC 2.5.1.74
   1,4-Dihydroxy-2-naphthoate + H+ + all-trans-Octaprenyl diphosphate → 2-Demethylmenaquinol 8 + CO2 + Diphosphate  (cytosol)

6. S-adenosylmethione:2-demthylmenaquinole methyltransferase (menaquinone 8), EC 2.1.1.163
   2-Demethylmenaquinol 8 + S-Adenosyl-L-methionine → S-Adenosyl-L-homocysteine + H+ + Menaquinol 8  (cytosol)

7. 3-Dimethylubiquinonol 3-methyltransferase, EC 2.1.1.64
   2-Octaprenyl-3-methyl-5-hydroxy-6-methoxy-1,4-benzoquinol + S-Adenosyl-L-methionine → S-Adenosyl-L-homocysteine + H+ + Ubiquinol-8  (cytosol)

8. 2-octaprenyl-6-hydroxyphenol methylase, EC 2.1.1.222, 2.1.1.64
   2-Octaprenyl-6-hydroxyphenol + S-Adenosyl-L-methionine → 2-Octaprenyl-6-methoxyphenol + S-Adenosyl-L-homocysteine + H+  (cytosol)
   Genes: ERR2221246.contigs.RAST.CDS.4367

9. 2-octaprenyl-6-methoxyphenol hydroxylase, EC 1.14.13.-
   2-Octaprenyl-6-methoxyphenol + O2 → 2-Octaprenyl-6-methoxy-1,4-benzoquinone + H2O  (cytosol)
   Genes: ERR2221246.contigs.RAST.CDS.2304

10. 2-octaprenyl-6-methoxyphenol hydroxylase (anaerobic), EC 1.14.13.-
   2-Octaprenyl-6-methoxyphenol + 2 ATP + 3 H2O + NAD+ → 2-Octaprenyl-6-methoxy-1,4-benzoquinol + 2 ADP + 3 H+ + NADH + 2 phosphate  (cytosol)

11. 2-Octaprenyl-6-methoxy-benzoquinol methylase, EC 2.1.1.201
   2-Octaprenyl-6-methoxy-1,4-benzoquinol + S-Adenosyl-L-methionine → 2-Octaprenyl-3-methyl-6-methoxy- 1,4-benzoquinol + S-Adenosyl-L-homocysteine + H+  (cytosol)

12. 2-Octaprenyl-3-methyl-6-methoxy-1,4-benzoquinol hydroxylase (anaerobic), EC 1.14.13.-
   2-Octaprenyl-3-methyl-6-methoxy- 1,4-benzoquinol + 2 ATP + 3 H2O + NAD+ → 2-Octaprenyl-3-methyl-5-hydroxy-6-methoxy-1,4-benzoquinol + 2 ADP + 3 H+ + NADH + 2 phosphate  (cytosol)

13. Chorismate pyruvate lyase, EC 4.1.3.40
   chorismate → 4-hydroxybenzoate + Pyruvate  (cytosol)
   Genes: ERR2221246.contigs.RAST.CDS.1658

14. Hydroxybenzoate octaprenyltransferase, EC 2.5.1.39
   4-hydroxybenzoate + all-trans-Octaprenyl diphosphate → 3-Octaprenyl-4-hydroxybenzoate + Diphosphate  (cytosol)
   Genes: ERR2221246.contigs.RAST.CDS.2992

15. Octaprenyl-hydroxybenzoate decarboxylase, EC 4.1.1.-
   3-Octaprenyl-4-hydroxybenzoate + H+ → 2-Octaprenylphenol + CO2  (cytosol)
   Genes: ERR2221246.contigs.RAST.CDS.116 or ERR2221246.contigs.RAST.CDS.3296

16. R04987, EC 1.14.13.-
   2-Octaprenylphenol + H+ + NADPH + O2 → 2-Octaprenyl-6-hydroxyphenol + H2O + NADP+  (cytosol)
   Genes: ERR2221246.contigs.RAST.CDS.1457

17. 2-Octaprenylphenol hydroxylase (anaerobic)
   2-Octaprenylphenol + 2 ATP + 3 H2O + NAD+ → 2-Octaprenyl-6-hydroxyphenol + 2 ADP + 3 H+ + NADH + 2 phosphate  (cytosol)